FMN biosynthesis in Anaerococcus prevotii DSM 20548

Class: Cofactor biosynthesis. Proteins placed by automatic annotation (unreviewed entries).

Sub-pathway: FMN from riboflavin (ATP route)
Step 1 of 1: riboflavin kinase (EC 2.7.1.26); FAD synthase (EC 2.7.7.2). Genes: Apre_0613 (C7RGP4)
  riboflavin + ATP = FMN + ADP + H(+) [RHEA:14357]
  FMN + ATP + H(+) = FAD + diphosphate [RHEA:17237]
